Organism: Oryza alta
Source: MapMan bin assignment (PLAZA 5.0)

Genes assigned to this bin (2):
- GWHGAZTO036573
- GWHGAZTO085478

MapMan bin: Protein modification > methylation > type-II arginine N-methyltransferase (PRMT7)
Identifier: 18.10.3
Parent bin: Protein modification > methylation
